# Protein biosynthesis > organelle translation machineries > plastidial ribosome > small subunit proteome > psRPS15 component

Organism: Cyanidioschyzon merolae
Source: MapMan bin assignment (Mercator4 X4, Ensembl Plants 39)

Genes assigned to this bin (2):
- CYME_CMH066C (mitochondrial ribosomal protein S15 precursor)
- CYME_CMN158C (chloroplast ribosomal protein S15 precursor)

Identifier: 17.6.2.2.15
Parent bin: Protein biosynthesis > organelle translation machineries > plastidial ribosome > small subunit proteome
